Fructose and mannose metabolism - Devosia rhodophyticola
KEGG pathway drp00051
Organism: Devosia rhodophyticola (Prokaryotes > Bacteria > Alphaproteobacteria > Devosia)
The steps and any description are KEGG's general ones. This genome's genes are matched to them by orthology.
Class: Metabolism > Carbohydrate metabolism

[Reactions]
D-Fructose => D-Fructose 6-phosphate. ATP + D-Fructose <=> ADP + D-Fructose 6-phosphate (R00760, EC 2.7.1.4). Catalysed by fructokinase: PSQ90_10970.
D-Fructose 1,6-bisphosphate => D-Fructose 6-phosphate. D-Fructose 1,6-bisphosphate + H2O <=> D-Fructose 6-phosphate + Orthophosphate (R00762, EC 3.1.3.11). Catalysed by fructose-1,6-bisphosphatase I: PSQ90_02335; fructose-1,6-bisphosphatase II / sedoheptulose-1,7-bisphosphatase: glpX (PSQ90_00820).
D-Fructose 1,6-bisphosphate <=> D-Glyceraldehyde 3-phosphate. D-Fructose 1,6-bisphosphate <=> Glycerone phosphate + D-Glyceraldehyde 3-phosphate (R01068, EC 4.1.2.13). Catalysed by fructose-bisphosphate aldolase, class I: PSQ90_11425; fructose-bisphosphate aldolase, class II: PSQ90_10675.
D-Fructose 1-phosphate <=> Glycerone phosphate + D-Glyceraldehyde (R02568, EC 4.1.2.13). Catalysed by fructose-bisphosphate aldolase, class I: PSQ90_11425; fructose-bisphosphate aldolase, class II: PSQ90_10675.
D-Mannose => D-Mannose 6-phosphate. Protein N(pi)-phospho-L-histidine + D-Mannose <=> Protein histidine + D-Mannose 6-phosphate (R02630, EC 2.7.1.191). Catalysed by mannose PTS system EIIA component: PSQ90_05530.
L-Rhamnonate => 2-Dehydro-3-deoxy-L-rhamnonate. L-Rhamnonate <=> 2-Dehydro-3-deoxy-L-rhamnonate + H2O (R03774, EC 4.2.1.90). Catalysed by L-rhamnonate dehydratase: rhmD (PSQ90_04435), PSQ90_05225.
2-Dehydro-3-deoxy-L-rhamnonate => 2,4-Diketo-3-deoxy-L-fuconate. 2-Dehydro-3-deoxy-L-rhamnonate + NAD+ <=> 2,4-Diketo-3-deoxy-L-fuconate + NADH + H+ (R11339, EC 1.1.1.401). Catalysed by 2-dehydro-3-deoxy-L-rhamnonate dehydrogenase (NAD+): PSQ90_03995.
alpha-D-Glucose <=> D-Fructose (R00878, EC 5.3.1.5). Catalysed by xylose isomerase: PSQ90_00705, xylA (PSQ90_07900).
L-Fucose => L-Fucono-1,5-lactone. L-Fucose + NAD+ <=> L-Fucono-1,5-lactone + NADH + H+ (R08926, EC 1.1.1.122). Catalysed by D-threo-aldose 1-dehydrogenase: PSQ90_04405, PSQ90_05195, PSQ90_13015, PSQ90_13130.
L-Fucono-1,5-lactone => L-Fuconate. L-Fucono-1,5-lactone + H2O <=> L-Fuconate (R10689, EC 3.1.1.120). Catalysed by L-fucono-1,5-lactonase: PSQ90_09960.
L-Fuconate => 2-Dehydro-3-deoxy-L-fuconate. L-Fuconate <=> 2-Dehydro-3-deoxy-L-fuconate + H2O (R03688, EC 4.2.1.68). Catalysed by L-fuconate dehydratase: PSQ90_13255.
2-Dehydro-3-deoxy-L-fuconate => 2,4-Diketo-3-deoxy-L-fuconate. 2-Dehydro-3-deoxy-L-fuconate + NAD+ <=> 2,4-Diketo-3-deoxy-L-fuconate + NADH + H+ (R10690, EC 1.1.1.434). Catalysed by 2-dehydro-3-deoxy-L-fuconate 4-dehydrogenase: PSQ90_04630.
Mannitol <=> D-Fructose. Mannitol + NAD+ <=> D-Fructose + NADH + H+ (R00868, EC 1.1.1.67). Catalysed by mannitol 2-dehydrogenase: PSQ90_05675.
